Gemmobacter-aquarius (paromita98/RECONSTRUCTION-OF-GENOME-SCALE-METABOLIC-MODEL): mycolate biosynthesis
Organism: Paragemmobacter aquarius
66 reactions and 13 genes.

1. Propanoyl-CoA:carbon-dioxide ligase (ADP-forming), EC 6.4.1.3
   ATP + H2CO3 + Propionyl-CoA => Phosphate + H+ + ADP + D-methylmalonyl-CoA  (cytosol)
   Genes: NZ_CP028918_1_1046565_1048094 and NZ_CP028918_1_1050030_1052030

2. Dodecanoyl-[acyl-carrier protein]:malonyl-CoA C-acyltransferase(decarboxylating, oxoacyl- and enoyl-reducing), EC 1.3.1.9
   H+ + NADH + (2E)-Dodecenoyl-[acp] => NAD + Dodecanoyl-ACP  (cytosol)
   Genes: NZ_CP028918_1_1545898_1545125 or NZ_CP028918_1_2648561_2649319 or NZ_CP028918_1_2679812_2681389 or NZ_CP028918_1_485631_487130

3. dodecanoyl-[acyl-carrier-protein]:malonyl-[acyl-carrier-protein] C-acyltransferase (decarboxylating), EC 2.3.1.179, 2.3.1.41
   H+ + Dodecanoyl-ACP + Malonyl-acyl-carrierprotein- => CO2 + 3-oxotetradecanoyl-acp + ACP  (cytosol)
   Genes: NZ_CP028918_1_1658668_1657700 or NZ_CP028918_1_1807571_1806372 or NZ_CP028918_1_2268821_2267562 or NZ_CP028918_1_2647274_2648494 or NZ_CP028918_1_2679812_2681389 or NZ_CP028918_1_485631_487130

4. (3R)-3-Hydroxytetradecanoyl-[acyl-carrier-protein]:NADP+ oxidoreductase, EC 1.1.1.100
   NADP + HMA <=> H+ + NADPH + 3-oxotetradecanoyl-acp  (cytosol)
   Genes: NZ_CP028918_1_2271131_2270397 or NZ_CP028918_1_2679812_2681389 or NZ_CP028918_1_485631_487130

5. acetyl-CoA:[acyl-carrier-protein] S-acetyltransferase, EC 2.3.1.180
   Acetyl-CoA + ACP <=> CoA + Acetyl-ACP  (cytosol)
   Genes: NZ_CP028918_1_1658668_1657700 or NZ_CP028918_1_2679812_2681389 or NZ_CP028918_1_485631_487130

6. Acyl-[acyl-carrier-protein]:malonyl-[acyl-carrier-protein] C-acyltransferase (decarboxylating), EC 2.3.1.179, 2.3.1.41
   H+ + Malonyl-acyl-carrierprotein- + Acetyl-ACP => CO2 + Acetoacetyl-ACP + ACP  (cytosol)
   Genes: NZ_CP028918_1_1658668_1657700 or NZ_CP028918_1_1807571_1806372 or NZ_CP028918_1_2268821_2267562 or NZ_CP028918_1_2647274_2648494 or NZ_CP028918_1_2679812_2681389 or NZ_CP028918_1_485631_487130

7. (3R)-3-Hydroxybutanoyl-[acyl-carrier protein]:NADP+ oxidoreductase, EC 1.1.1.100
   NADP + (R)-3-Hydroxybutanoyl-[acyl-carrier protein] <=> H+ + NADPH + Acetoacetyl-ACP  (cytosol)
   Genes: NZ_CP028918_1_2271131_2270397 or NZ_CP028918_1_2679812_2681389 or NZ_CP028918_1_485631_487130

8. Malonyl-CoA:[acyl-carrier-protein] S-malonyltransferase, EC 2.3.1.86
   Malonyl-CoA + ACP => CoA + Malonyl-acyl-carrierprotein-  (cytosol)
   Genes: NZ_CP028918_1_2679812_2681389 or NZ_CP028918_1_485631_487130

9. Octanoyl-[acyl-carrier protein]:malonyl-[acyl-carrier-protein] C-acyltransferase (decarboxylating), EC 2.3.1.179, 2.3.1.41
   H+ + Octanoyl-ACP + Malonyl-acyl-carrierprotein- => CO2 + 3-oxodecanoyl-acp + ACP  (cytosol)
   Genes: NZ_CP028918_1_1658668_1657700 or NZ_CP028918_1_1807571_1806372 or NZ_CP028918_1_2268821_2267562 or NZ_CP028918_1_2647274_2648494 or NZ_CP028918_1_2679812_2681389 or NZ_CP028918_1_485631_487130

10. (3R)-3-Hydroxydecanoyl-[acyl-carrier-protein]:NADP+ oxidoreductase, EC 1.1.1.100
   H+ + NADPH + 3-oxodecanoyl-acp => NADP + (R)-3-Hydroxydecanoyl-[acyl-carrier protein]  (cytosol)
   Genes: NZ_CP028918_1_2271131_2270397 or NZ_CP028918_1_2679812_2681389 or NZ_CP028918_1_485631_487130

11. (3R)-3-Hydroxybutanoyl-[acyl-carrier-protein] hydro-lyase, EC 4.2.1.59, 4.2.1.58, 4.2.1.60, 4.2.1.61
   (R)-3-Hydroxydecanoyl-[acyl-carrier protein] <=> H2O + (2E)-Decenoyl-[acp]  (cytosol)
   Genes: NZ_CP028918_1_2645518_2646021 or NZ_CP028918_1_2679812_2681389 or NZ_CP028918_1_485631_487130

12. Decanoyl-[acyl-carrier protein]:malonyl-CoA C-acyltransferase(decarboxylating, oxoacyl- and enoyl-reducing), EC 1.3.1.9
   H+ + NADH + (2E)-Decenoyl-[acp] => NAD + Decanoyl-ACP  (cytosol)
   Genes: NZ_CP028918_1_1545898_1545125 or NZ_CP028918_1_2648561_2649319 or NZ_CP028918_1_2679812_2681389 or NZ_CP028918_1_485631_487130

13. Decanoyl-[acyl-carrier protein]:malonyl-[acyl-carrier-protein] C-acyltransferase (decarboxylating), EC 2.3.1.179, 2.3.1.41
   H+ + Decanoyl-ACP + Malonyl-acyl-carrierprotein- => CO2 + 3-oxododecanoyl-acp + ACP  (cytosol)
   Genes: NZ_CP028918_1_1658668_1657700 or NZ_CP028918_1_1807571_1806372 or NZ_CP028918_1_2268821_2267562 or NZ_CP028918_1_2647274_2648494 or NZ_CP028918_1_2679812_2681389 or NZ_CP028918_1_485631_487130

14. (3R)-3-Hydroxydodecanoyl-[acyl-carrier-protein]:NADP+ oxidoreductase, EC 1.1.1.100
   NADP + D-3-Hydroxydodecanoyl-[acp] <=> H+ + NADPH + 3-oxododecanoyl-acp  (cytosol)
   Genes: NZ_CP028918_1_2271131_2270397 or NZ_CP028918_1_2679812_2681389 or NZ_CP028918_1_485631_487130

15. Tetradecanoyl-[acyl-carrier protein]:malonyl-[acyl-carrier-protein] C-acyltransferase (decarboxylating), EC 2.3.1.179, 2.3.1.41
   H+ + Myristoyl-ACP + Malonyl-acyl-carrierprotein- => CO2 + 3-oxohexadecanoyl-acp + ACP  (cytosol)
   Genes: NZ_CP028918_1_1658668_1657700 or NZ_CP028918_1_1807571_1806372 or NZ_CP028918_1_2268821_2267562 or NZ_CP028918_1_2647274_2648494 or NZ_CP028918_1_2679812_2681389 or NZ_CP028918_1_485631_487130

16. (3R)-3-Hydroxypalmitoyl-[acyl-carrier-protein]:NADP+ oxidoreductase, EC 1.1.1.100
   NADP + R-3-hydroxypalmitoyl-acyl-carrierprotein- <=> H+ + NADPH + 3-oxohexadecanoyl-acp  (cytosol)
   Genes: NZ_CP028918_1_2271131_2270397 or NZ_CP028918_1_2679812_2681389 or NZ_CP028918_1_485631_487130

17. butyryl-[acyl-carrier protein]:malonyl-[acyl-carrier-protein] C-acyltransferase (decarboxylating), EC 2.3.1.179, 2.3.1.41
   H+ + Butyryl-ACP + Malonyl-acyl-carrierprotein- => CO2 + 3-Oxohexanoyl-[acp] + ACP  (cytosol)
   Genes: NZ_CP028918_1_1658668_1657700 or NZ_CP028918_1_1807571_1806372 or NZ_CP028918_1_2268821_2267562 or NZ_CP028918_1_2647274_2648494 or NZ_CP028918_1_2679812_2681389 or NZ_CP028918_1_485631_487130

18. (3R)-3-Hydroxyhexanoyl-[acyl-carrier-protein]:NADP+ oxidoreductase, EC 1.1.1.100
   NADP + D-3-Hydroxyhexanoyl-[acp] <=> H+ + NADPH + 3-Oxohexanoyl-[acp]  (cytosol)
   Genes: NZ_CP028918_1_2271131_2270397 or NZ_CP028918_1_2679812_2681389 or NZ_CP028918_1_485631_487130

19. hexanoyl-[acyl-carrier protein]:malonyl-[acyl-carrier-protein] C-acyltransferase (decarboxylating), EC 2.3.1.179, 2.3.1.41
   H+ + Hexanoyl-ACP + Malonyl-acyl-carrierprotein- => CO2 + 3-oxooctanoyl-acp + ACP  (cytosol)
   Genes: NZ_CP028918_1_1658668_1657700 or NZ_CP028918_1_1807571_1806372 or NZ_CP028918_1_2268821_2267562 or NZ_CP028918_1_2647274_2648494 or NZ_CP028918_1_2679812_2681389 or NZ_CP028918_1_485631_487130

20. (3R)-3-Hydroxyoctanoyl-[acyl-carrier-protein]:NADP+ oxidoreductase, EC 1.1.1.100
   NADP + (R)-3-Hydroxyoctanoyl-[acyl-carrier protein] <=> H+ + NADPH + 3-oxooctanoyl-acp  (cytosol)
   Genes: NZ_CP028918_1_2271131_2270397 or NZ_CP028918_1_2679812_2681389 or NZ_CP028918_1_485631_487130

21. 3-oxoacyl-[acyl-carrier-protein] synthase (n-C12:1), EC 2.3.1.179, 2.3.1.41
   H+ + Malonyl-acyl-carrierprotein- + cis-dec-3-enoyl-[acyl-carrier protein] => CO2 + ACP + 3-oxo-cis-dodec-5-enoyl-[acyl-carrier protein]  (cytosol)
   Genes: NZ_CP028918_1_1807571_1806372 or NZ_CP028918_1_2268821_2267562 or NZ_CP028918_1_2647274_2648494

22. 3-oxoacyl-[acyl-carrier-protein] reductase (n-C12:1), EC 1.1.1.100
   H+ + NADPH + 3-oxo-cis-dodec-5-enoyl-[acyl-carrier protein] <=> NADP + (R)-3-hydroxy-cis-dodec-5-enoyl-[acyl-carrier protein]  (cytosol)
   Genes: NZ_CP028918_1_2271131_2270397

23. 3-hydroxyacyl-[acyl-carrier-protein] dehydratase (n-C12:1), EC 4.2.1.59, 4.2.1.58, 4.2.1.60, 4.2.1.61
   (R)-3-hydroxy-cis-dodec-5-enoyl-[acyl-carrier protein] => H2O + trans-3-cis-5-dodecenoyl-[acyl-carrier protein]  (cytosol)
   Genes: NZ_CP028918_1_2645518_2646021

24. enoyl-[acyl-carrier-protein] reductase (NADH) (n-C12:1), EC 1.3.1.9
   H+ + NADH + trans-3-cis-5-dodecenoyl-[acyl-carrier protein] <=> NAD + cis-dodec-5-enoyl-[acyl-carrier protein]  (cytosol)
   Genes: NZ_CP028918_1_1545898_1545125 or NZ_CP028918_1_2648561_2649319

25. 3-oxoacyl-[acyl-carrier-protein] synthase (n-C14:1), EC 2.3.1.179, 2.3.1.41
   H+ + Malonyl-acyl-carrierprotein- + cis-dodec-5-enoyl-[acyl-carrier protein] => CO2 + ACP + 3-oxo-cis-myristol-7-eoyl-[acyl-carrier protein]  (cytosol)
   Genes: NZ_CP028918_1_1807571_1806372 or NZ_CP028918_1_2268821_2267562 or NZ_CP028918_1_2647274_2648494

26. 3-oxoacyl-[acyl-carrier-protein] reductase (n-C14:1), EC 1.1.1.100
   H+ + NADPH + 3-oxo-cis-myristol-7-eoyl-[acyl-carrier protein] <=> NADP + (R)-3-hydroxy-cis-myristol-7-eoyl-[acyl-carrier protein]  (cytosol)
   Genes: NZ_CP028918_1_2271131_2270397

27. 3-hydroxyacyl-[acyl-carrier-protein] dehydratase (n-C14:1), EC 4.2.1.59, 4.2.1.58, 4.2.1.60, 4.2.1.61
   (R)-3-hydroxy-cis-myristol-7-eoyl-[acyl-carrier protein] => H2O + trans-3-cis-7-myristoleoyl-[acyl-carrier protein]  (cytosol)
   Genes: NZ_CP028918_1_2645518_2646021

28. enoyl-[acyl-carrier-protein] reductase (NADH) (n-C14:1), EC 1.3.1.9
   H+ + NADH + trans-3-cis-7-myristoleoyl-[acyl-carrier protein] <=> NAD + Tetradecenoyl-ACP  (cytosol)
   Genes: NZ_CP028918_1_1545898_1545125 or NZ_CP028918_1_2648561_2649319

29. 3-oxoacyl-[acyl-carrier-protein] synthase (n-C16:1), EC 2.3.1.179, 2.3.1.41
   H+ + Malonyl-acyl-carrierprotein- + Tetradecenoyl-ACP => CO2 + ACP + 3-oxo-cis-palm-9-eoyl-[acyl-carrier protein]  (cytosol)
   Genes: NZ_CP028918_1_1807571_1806372 or NZ_CP028918_1_2268821_2267562 or NZ_CP028918_1_2647274_2648494

30. 3-oxoacyl-[acyl-carrier-protein] reductase (n-C16:1), EC 1.1.1.100
   H+ + NADPH + 3-oxo-cis-palm-9-eoyl-[acyl-carrier protein] <=> NADP + (R)-3-hydroxy-cis-palm-9-eoyl-[acyl-carrier protein]  (cytosol)
   Genes: NZ_CP028918_1_2271131_2270397

31. 3-hydroxyacyl-[acyl-carrier-protein] dehydratase (n-C16:1), EC 4.2.1.59, 4.2.1.58, 4.2.1.60, 4.2.1.61
   (R)-3-hydroxy-cis-palm-9-eoyl-[acyl-carrier protein] => H2O + trans-3-cis-9-palmitoleoyl-[acyl-carrier protein]  (cytosol)
   Genes: NZ_CP028918_1_2645518_2646021

32. enoyl-[acyl-carrier-protein] reductase (NADH) (n-C16:1), EC 1.3.1.9
   H+ + NADH + trans-3-cis-9-palmitoleoyl-[acyl-carrier protein] <=> NAD + Hexadecenoyl-ACP  (cytosol)
   Genes: NZ_CP028918_1_1545898_1545125 or NZ_CP028918_1_2648561_2649319

33. 3-oxoacyl-[acyl-carrier-protein] synthase (n-C18:1), EC 2.3.1.179, 2.3.1.41
   H+ + Malonyl-acyl-carrierprotein- + Hexadecenoyl-ACP => CO2 + ACP + 3-oxo-cis-vacc-11-enoyl-[acyl-carrier protein]  (cytosol)
   Genes: NZ_CP028918_1_1807571_1806372 or NZ_CP028918_1_2268821_2267562 or NZ_CP028918_1_2647274_2648494

34. 3-oxoacyl-[acyl-carrier-protein] reductase (n-C18:1), EC 1.1.1.100
   H+ + NADPH + 3-oxo-cis-vacc-11-enoyl-[acyl-carrier protein] <=> NADP + (R)-3-hydroxy-cis-vacc-11-enoyl-[acyl-carrier protein]  (cytosol)
   Genes: NZ_CP028918_1_2271131_2270397

35. 3-hydroxyacyl-[acyl-carrier-protein] dehydratase (n-C18:1), EC 4.2.1.59, 4.2.1.58, 4.2.1.60, 4.2.1.61
   (R)-3-hydroxy-cis-vacc-11-enoyl-[acyl-carrier protein] => H2O + trans-3-cis-11-vacceoyl-[acyl-carrier protein]  (cytosol)
   Genes: NZ_CP028918_1_2645518_2646021

36. enoyl-[acyl-carrier-protein] reductase (NADH) (n-C18:1), EC 1.3.1.9
   H+ + NADH + trans-3-cis-11-vacceoyl-[acyl-carrier protein] <=> NAD + Octadecenoyl-ACP  (cytosol)
   Genes: NZ_CP028918_1_1545898_1545125 or NZ_CP028918_1_2648561_2649319

37. 3-oxoacyl-[acyl-carrier-protein] synthase (n-C18:0), EC 2.3.1.179, 2.3.1.41
   H+ + Malonyl-acyl-carrierprotein- + Palmitoyl-ACP => CO2 + ACP + 3-Oxooctadecanoyl-[acyl-carrier protein]  (cytosol)
   Genes: NZ_CP028918_1_1807571_1806372 or NZ_CP028918_1_2268821_2267562 or NZ_CP028918_1_2647274_2648494

38. 3-oxoacyl-[acyl-carrier-protein] reductase (n-C18:0), EC 1.1.1.100
   H+ + NADPH + 3-Oxooctadecanoyl-[acyl-carrier protein] <=> NADP + R-3-Hydroxyoctadecanoyl-acyl-carrierprotein-  (cytosol)
   Genes: NZ_CP028918_1_2271131_2270397

39. 3-hydroxyacyl-[acyl-carrier-protein] dehydratase (n-C18:0), EC 4.2.1.59, 4.2.1.58, 4.2.1.60, 4.2.1.61
   R-3-Hydroxyoctadecanoyl-acyl-carrierprotein- => H2O + trans-octadec-2-enoyl-[acyl-carrier protein]  (cytosol)
   Genes: NZ_CP028918_1_2645518_2646021

40. b-ketoacyl synthetase (Iso-C14:0), EC 2.3.1.179, 2.3.1.41
   12 H+ + 8 NADPH + 4 Malonyl-acyl-carrierprotein- + Iso-C6:0 ACP => 4 H2O + 4 CO2 + 8 NADP + 4 ACP + Iso-C14:0 ACP  (cytosol)
   Genes: NZ_CP028918_1_1807571_1806372 or NZ_CP028918_1_2268821_2267562 or NZ_CP028918_1_2647274_2648494

41. b-ketoacyl synthetase (Iso-C15:0), EC 2.3.1.179, 2.3.1.41
   12 H+ + 8 NADPH + 4 Malonyl-acyl-carrierprotein- + Iso-C7:0 ACP => 4 H2O + 4 CO2 + 8 NADP + 4 ACP + iso-C15:0 ACP  (cytosol)
   Genes: NZ_CP028918_1_1807571_1806372 or NZ_CP028918_1_2268821_2267562 or NZ_CP028918_1_2647274_2648494

42. b-ketoacyl synthetase (C15:0), EC 2.3.1.179, 2.3.1.41
   15 H+ + 10 NADPH + 5 Malonyl-acyl-carrierprotein- + Fatty Acid (n-C5:0 ACP) => 5 H2O + 5 CO2 + 10 NADP + 5 ACP + pentadecanoyl-ACP (n-C15:0ACP)  (cytosol)
   Genes: NZ_CP028918_1_1807571_1806372 or NZ_CP028918_1_2268821_2267562 or NZ_CP028918_1_2647274_2648494

43. b-ketoacyl synthetase (Iso-C16:0), EC 2.3.1.179, 2.3.1.41
   15 H+ + 10 NADPH + 5 Malonyl-acyl-carrierprotein- + Iso-C6:0 ACP => 5 H2O + 5 CO2 + 10 NADP + 5 ACP + Iso-C16:0 ACP  (cytosol)
   Genes: NZ_CP028918_1_1807571_1806372 or NZ_CP028918_1_2268821_2267562 or NZ_CP028918_1_2647274_2648494

44. b-ketoacyl synthetase (C17:0), EC 2.3.1.179, 2.3.1.41
   18 H+ + 12 NADPH + 6 Malonyl-acyl-carrierprotein- + Fatty Acid (n-C5:0 ACP) => 6 H2O + 6 CO2 + 12 NADP + 6 ACP + heptadecanoyl-ACP (n-C17:0ACP)  (cytosol)
   Genes: NZ_CP028918_1_1807571_1806372 or NZ_CP028918_1_2268821_2267562 or NZ_CP028918_1_2647274_2648494

45. MALONYL-ACPDECARBOX-RXN, EC 2.3.1.179, 2.3.1.41
   H+ + Malonyl-acyl-carrierprotein- => CO2 + Acetyl-ACP  (cytosol)
   Genes: NZ_CP028918_1_1807571_1806372 or NZ_CP028918_1_2268821_2267562 or NZ_CP028918_1_2647274_2648494

46. (3R)-3-Hydroxybutanoyl-[acyl-carrier-protein] hydro-lyase, EC 4.2.1.59, 4.2.1.58, 4.2.1.60, 4.2.1.61
   (R)-3-Hydroxybutanoyl-[acyl-carrier protein] => H2O + But-2-enoyl-[acyl-carrier protein]  (cytosol)
   Genes: NZ_CP028918_1_2645518_2646021

47. Butyryl-[acyl-carrier protein]:malonyl-CoA C-acyltransferase(decarboxylating, oxoacyl- and enoyl-reducing), EC 1.3.1.9
   H+ + NADH + But-2-enoyl-[acyl-carrier protein] => NAD + Butyryl-ACP  (cytosol)
   Genes: NZ_CP028918_1_1545898_1545125 or NZ_CP028918_1_2648561_2649319 or NZ_CP028918_1_2679812_2681389 or NZ_CP028918_1_485631_487130

48. 3-hydroxyacyl-[acyl-carrier-protein] dehydratase (n-C4:0), EC 4.2.1.59, 4.2.1.58, 4.2.1.60, 4.2.1.61
   (R)-3-Hydroxyacyl-[acyl-carrier protein] <=> H2O + But-2-enoyl-[acyl-carrier protein]  (cytosol)
   Genes: NZ_CP028918_1_2645518_2646021

49. (3R)-3-Hydroxybutanoyl-[acyl-carrier-protein] hydro-lyase, EC 4.2.1.59, 4.2.1.58, 4.2.1.60, 4.2.1.61
   D-3-Hydroxyhexanoyl-[acp] <=> H2O + (2E)-Hexenoyl-[acp]  (cytosol)
   Genes: NZ_CP028918_1_2645518_2646021 or NZ_CP028918_1_2679812_2681389 or NZ_CP028918_1_485631_487130

50. Hexanoyl-[acyl-carrier protein]:malonyl-CoA C-acyltransferase(decarboxylating, oxoacyl- and enoyl-reducing), EC 1.3.1.9
   H+ + NADH + (2E)-Hexenoyl-[acp] => NAD + Hexanoyl-ACP  (cytosol)
   Genes: NZ_CP028918_1_1545898_1545125 or NZ_CP028918_1_2648561_2649319 or NZ_CP028918_1_2679812_2681389 or NZ_CP028918_1_485631_487130

51. (3R)-3-Hydroxypalmitoyl-[acyl-carrier-protein] hydro-lyase, EC 4.2.1.59, 4.2.1.58, 4.2.1.60, 4.2.1.61
   R-3-hydroxypalmitoyl-acyl-carrierprotein- <=> H2O + (2E)-Hexadecenoyl-[acp]  (cytosol)
   Genes: NZ_CP028918_1_2645518_2646021 or NZ_CP028918_1_2679812_2681389 or NZ_CP028918_1_485631_487130

52. Hexadecanoyl-[acyl-carrier protein]:malonyl-CoA C-acyltransferase(decarboxylating, oxoacyl- and enoyl-reducing), EC 1.3.1.9
   H+ + NADH + (2E)-Hexadecenoyl-[acp] => NAD + hexadecanoyl-acp  (cytosol)
   Genes: NZ_CP028918_1_1545898_1545125 or NZ_CP028918_1_2648561_2649319 or NZ_CP028918_1_2679812_2681389 or NZ_CP028918_1_485631_487130

53. trans hexadecenoyl-[acp] reductase, EC 1.3.1.9
   H+ + NADH + (2E)-Hexadecenoyl-[acp] => NAD + Palmitoyl-ACP  (cytosol)
   Genes: NZ_CP028918_1_1545898_1545125 or NZ_CP028918_1_2648561_2649319

54. (3R)-3-Hydroxybutanoyl-[acyl-carrier-protein] hydro-lyase, EC 4.2.1.59, 4.2.1.58, 4.2.1.60, 4.2.1.61
   (R)-3-Hydroxyoctanoyl-[acyl-carrier protein] => H2O + (2E)-Octenoyl-[acp]  (cytosol)
   Genes: NZ_CP028918_1_2645518_2646021 or NZ_CP028918_1_2679812_2681389 or NZ_CP028918_1_485631_487130

55. Octanoyl-[acyl-carrier protein]:malonyl-CoA C-acyltransferase(decarboxylating, oxoacyl- and enoyl-reducing), EC 1.3.1.9
   H+ + NADH + (2E)-Octenoyl-[acp] => NAD + Octanoyl-ACP  (cytosol)
   Genes: NZ_CP028918_1_1545898_1545125 or NZ_CP028918_1_2648561_2649319 or NZ_CP028918_1_2679812_2681389 or NZ_CP028918_1_485631_487130

56. (3R)-3-Hydroxypalmitoyl-[acyl-carrier-protein] hydro-lyase, EC 4.2.1.59, 4.2.1.58, 4.2.1.60, 4.2.1.61
   HMA <=> H2O + (2E)-Tetradecenoyl-[acp]  (cytosol)
   Genes: NZ_CP028918_1_2645518_2646021 or NZ_CP028918_1_2679812_2681389 or NZ_CP028918_1_485631_487130

57. Tetradecanoyl-[acyl-carrier protein]:malonyl-CoA C-acyltransferase(decarboxylating, oxoacyl- and enoyl-reducing), EC 1.3.1.9
   H+ + NADH + (2E)-Tetradecenoyl-[acp] => NAD + Myristoyl-ACP  (cytosol)
   Genes: NZ_CP028918_1_1545898_1545125 or NZ_CP028918_1_2648561_2649319 or NZ_CP028918_1_2679812_2681389 or NZ_CP028918_1_485631_487130

58. acyl-[acyl-carrier-protein]:NAD+ oxidoreductase, EC 1.3.1.9
   H+ + NADH + trans-2,3-Dehydroacyl-[acyl-carrier protein] => NAD + Acyl-[acyl-carrier protein]  (cytosol)
   Genes: NZ_CP028918_1_1545898_1545125 or NZ_CP028918_1_2648561_2649319

59. S-Adenosyl-L-methionine:unsaturated-phospholipid methyltransferase (cyclizing), EC 2.1.1.79
   S-Adenosyl-L-methionine + Phospholipid olefinic fatty acid => H+ + S-Adenosyl-homocysteine + Phospholipid cyclopropane fatty acid  (cytosol)
   Genes: NZ_CP028918_1_1346270_1347514

60. (3R)-3-Hydroxypalmitoyl-[acyl-carrier protein] hydro-lyase, EC 4.2.1.59, 4.2.1.58, 4.2.1.60, 4.2.1.61
   R-3-hydroxypalmitoyl-acyl-carrierprotein- <=> H2O + 2-Hexadecenoyl-[acyl-carrier protein]  (cytosol)
   Genes: NZ_CP028918_1_2645518_2646021

61. rxn07579, EC 1.3.1.9
   H+ + NADH + (2E)-Octadecenoyl-[acp] => NAD + Stearoyl-[acyl-carrier protein]  (cytosol)
   Genes: NZ_CP028918_1_1545898_1545125 or NZ_CP028918_1_2648561_2649319

62. cyclopropane fatty acid synthase (Phosphatidylethanolamine, n-C16:0), EC 2.1.1.79
   2 S-Adenosyl-L-methionine + phosphatidylethanolamine dihexadec-9enoyl => 3 H+ + 2 S-Adenosyl-homocysteine + cyclopropane phosphatidylethanolamine dihexadec-9,10-cyclo-anoyl  (cytosol)
   Genes: NZ_CP028918_1_1346270_1347514

63. cyclopropane fatty acid synthase (Phosphatidylglycerol, n-C16:0), EC 2.1.1.79
   2 S-Adenosyl-L-methionine + Phosphatidylglycerol dihexadec-9-enoyl => 2 H+ + 2 S-Adenosyl-homocysteine + cyclopropane phosphatidylglycerol dihexadec-9,10-cyclo-anoyl  (cytosol)
   Genes: NZ_CP028918_1_1346270_1347514

64. cyclopropane fatty acid synthase (Phosphatidylethanolamine, n-C18:0), EC 2.1.1.79
   2 S-Adenosyl-L-methionine + phosphatidylethanolamine dioctadec-11-enoyl => 3 H+ + 2 S-Adenosyl-homocysteine + cyclopropane phosphatidylethanolamine dioctadec-11,12-cyclo-anoyl  (cytosol)
   Genes: NZ_CP028918_1_1346270_1347514

65. cyclopropane fatty acid synthase (Phosphatidylglycerol, n-C18:0), EC 2.1.1.79
   2 S-Adenosyl-L-methionine + Phosphatidylglycerol dioctadec-11-enoyl => 2 H+ + 2 S-Adenosyl-homocysteine + cyclopropane phosphatidylglycerol dioctadec-11,12-cyclo-anoyl  (cytosol)
   Genes: NZ_CP028918_1_1346270_1347514

66. butanoyl-CoA:carbon-dioxide ligase (ADP-forming), EC 6.4.1.3
   4 H+ + ATP + H2CO3 + Butyryl-CoA => Phosphate + ADP + Ethylmalonyl-CoA  (cytosol)
   Genes: NZ_CP028918_1_1046565_1048094 and NZ_CP028918_1_1050030_1052030

Genes: NZ_CP028918_1_1046565_1048094, NZ_CP028918_1_1050030_1052030, NZ_CP028918_1_1545898_1545125, NZ_CP028918_1_2648561_2649319, NZ_CP028918_1_2679812_2681389, NZ_CP028918_1_485631_487130, NZ_CP028918_1_2645518_2646021, NZ_CP028918_1_2271131_2270397, NZ_CP028918_1_1658668_1657700, NZ_CP028918_1_1807571_1806372, NZ_CP028918_1_2268821_2267562, NZ_CP028918_1_2647274_2648494, NZ_CP028918_1_1346270_1347514